RNA degradation - Oleiharenicola sp. Vm1
KEGG pathway olv03018
Organism: Oleiharenicola sp. Vm1 (Prokaryotes > Bacteria > Verrucomicrobiota > Oleiharenicola)
Genes are placed on KEGG's reference pathway by orthology. The organism may not use every step.
Only part of this genome's gene assignments is listed here.
Class: Genetic Information Processing > Folding, sorting and degradation

Genes
* ppk1 (ACMYLB_16170): polyphosphate kinase [K00937; EC 2.7.4.1]
* pnp (ACMYLB_19330): polyribonucleotide nucleotidyltransferase [K00962; EC 2.7.7.8]
* rho (ACMYLB_13375): transcription termination factor Rho [K03628]
* rho (ACMYLB_13425): transcription termination factor Rho [K03628]
* recQ (ACMYLB_08865): ATP-dependent DNA helicase RecQ [K03654; EC 5.6.2.4]
* dnaK (ACMYLB_08155): molecular chaperone DnaK [K04043]
* groL (ACMYLB_08165): chaperonin GroEL [K04077; EC 5.6.1.7]
